Carbon fixation in photosynthetic organisms - Erwinia sorbitola
KEGG pathway erwi00710
Organism: Erwinia sorbitola (Prokaryotes > Bacteria > Enterobacteria > Erwinia)
The steps and any description are KEGG's general ones. This genome's genes are matched to them by orthology.
Class: Metabolism > Energy metabolism

[CAM (Crassulacean acid metabolism), dark (module M00168, complete in this genome)]
1. Phosphoenolpyruvate + CO2 => Oxaloacetate. Orthophosphate + Oxaloacetate <=> H2O + Phosphoenolpyruvate + CO2 (R00345, EC 4.1.1.31). Catalysed by phosphoenolpyruvate carboxylase: GN242_20375.
2. Oxaloacetate => (S)-Malate. (S)-Malate + NAD+ <=> Oxaloacetate + NADH + H+ (R00342, EC 1.1.1.37). Catalysed by malate dehydrogenase: mdh (GN242_02185).

[Reductive pentose phosphate cycle (Calvin cycle) (module M00165, partly present)]
1. CO2 + D-Ribulose 1,5-bisphosphate => 3-Phospho-D-glycerate. Reaction R00024. No gene is listed for this step.
2. 3-Phospho-D-glycerate => 3-Phospho-D-glyceroyl phosphate. ATP + 3-Phospho-D-glycerate <=> ADP + 3-Phospho-D-glyceroyl phosphate (R01512, EC 2.7.2.3). Catalysed by phosphoglycerate kinase: GN242_03720.
3. 3-Phospho-D-glyceroyl phosphate => D-Glyceraldehyde 3-phosphate. D-Glyceraldehyde 3-phosphate + Orthophosphate + NAD+ <=> 3-Phospho-D-glyceroyl phosphate + NADH + H+ (R01061, EC 1.2.1.12). Catalysed by glyceraldehyde 3-phosphate dehydrogenase (phosphorylating): gapA (GN242_11055).
4. D-Glyceraldehyde 3-phosphate <=> Glycerone phosphate (R01015, EC 5.3.1.1). Catalysed by triosephosphate isomerase (TIM): tpiA (GN242_20495).
5. D-Glyceraldehyde 3-phosphate + Glycerone phosphate => D-Fructose 1,6-bisphosphate. D-Fructose 1,6-bisphosphate <=> Glycerone phosphate + D-Glyceraldehyde 3-phosphate (R01068, EC 4.1.2.13). Catalysed by fructose-bisphosphate aldolase, class II: fbaA (GN242_03725); fructose-bisphosphate aldolase, class I: fbaB (GN242_06990).
6. D-Fructose 1,6-bisphosphate => D-Fructose 6-phosphate. D-Fructose 1,6-bisphosphate + H2O <=> D-Fructose 6-phosphate + Orthophosphate (R00762, EC 3.1.3.11). Catalysed by fructose-1,6-bisphosphatase II: glpX (GN242_20470); fructose-1,6-bisphosphatase I: GN242_18605.
7. D-Fructose 6-phosphate + D-Glyceraldehyde 3-phosphate <=> D-Erythrose 4-phosphate + D-Xylulose 5-phosphate (R01067, EC 2.2.1.1). Catalysed by transketolase: tkt (GN242_03705), tkt (GN242_05610).
8. D-Erythrose 4-phosphate + Glycerone phosphate => Sedoheptulose 1,7-bisphosphate. Sedoheptulose 1,7-bisphosphate <=> Glycerone phosphate + D-Erythrose 4-phosphate (R01829, EC 4.1.2.13). Catalysed by fructose-bisphosphate aldolase, class II: fbaA; fructose-bisphosphate aldolase, class I: fbaB.
9. From the product of step 7: D-Erythrose 4-phosphate + D-Fructose 6-phosphate => Sedoheptulose 7-phosphate + D-Glyceraldehyde 3-phosphate. Sedoheptulose 7-phosphate + D-Glyceraldehyde 3-phosphate <=> D-Erythrose 4-phosphate + D-Fructose 6-phosphate (R08575, EC 2.2.1.2). Catalysed by transaldolase: tal (GN242_05615), tal (GN242_17905).
10. From the product of step 8: Sedoheptulose 1,7-bisphosphate => Sedoheptulose 7-phosphate. Reaction R01845. No gene is listed for this step.
11. Sedoheptulose 7-phosphate + D-Glyceraldehyde 3-phosphate <=> D-Ribose 5-phosphate + D-Xylulose 5-phosphate (R01641, EC 2.2.1.1). Catalysed by transketolase: tkt.
12. D-Ribose 5-phosphate <=> D-Ribulose 5-phosphate (R01056, EC 5.3.1.6). Catalysed by ribose 5-phosphate isomerase A: rpiA (GN242_03750).
13. From the product of step 11: D-Xylulose 5-phosphate => D-Ribulose 5-phosphate. D-Ribulose 5-phosphate <=> D-Xylulose 5-phosphate (R01529, EC 5.1.3.1). Catalysed by ribulose-phosphate 3-epimerase: GN242_01575.
14. D-Ribulose 5-phosphate => D-Ribulose 1,5-bisphosphate. ATP + D-Ribulose 5-phosphate <=> ADP + D-Ribulose 1,5-bisphosphate (R01523, EC 2.7.1.19). Catalysed by phosphoribulokinase: GN242_01640.

[Further reactions]
  Oxaloacetate => Phosphoenolpyruvate. ATP + Oxaloacetate <=> ADP + Phosphoenolpyruvate + CO2 (R00341, EC 4.1.1.49). Catalysed by phosphoenolpyruvate carboxykinase (ATP): pckA (GN242_01500).
  (S)-Malate <=> Pyruvate + CO2. (S)-Malate + NADP+ <=> Pyruvate + CO2 + NADPH + H+ (R00216, EC 1.1.1.40). Catalysed by malate dehydrogenase (oxaloacetate-decarboxylating)(NADP+): GN242_05625.

[Modules complete in this genome]
  CAM (Crassulacean acid metabolism), dark (M00168)
